# Fatty acid biosynthesis - Chloroflexus aurantiacus
KEGG pathway cau00061
Organism: Chloroflexus aurantiacus (Prokaryotes > Bacteria > Chloroflexota > Chloroflexus)
Genes are placed on KEGG's reference pathway by orthology. The organism may not use every step.
Class: Metabolism > Lipid metabolism

[Fatty acid biosynthesis, elongation (module M00083, complete in this genome)]
(1) Acetyl-[acyl-carrier protein] + Malonyl-[acyl-carrier protein] => Acetoacetyl-[acp]. Acetyl-[acyl-carrier protein] + Malonyl-[acyl-carrier protein] <=> Acetoacetyl-[acp] + CO2 + Acyl-carrier protein (R04355, EC 2.3.1.179). Catalysed by 3-oxoacyl-[acyl-carrier-protein] synthase II: Caur_1116, Caur_1931.
(2) Acetoacetyl-[acp] <=> (3R)-3-Hydroxybutanoyl-[acyl-carrier protein]. (3R)-3-Hydroxybutanoyl-[acyl-carrier protein] + NADP+ <=> Acetoacetyl-[acp] + NADPH + H+ (R04533, EC 1.1.1.100). Catalysed by 3-oxoacyl-[acyl-carrier protein] reductase: Caur_2408, Caur_2409, Caur_3184, Caur_3262, Caur_3422, Caur_3773.
(3) (3R)-3-Hydroxybutanoyl-[acyl-carrier protein] <=> But-2-enoyl-[acyl-carrier protein]. (3R)-3-Hydroxybutanoyl-[acyl-carrier protein] <=> But-2-enoyl-[acyl-carrier protein] + H2O (R04428, EC 4.2.1.59). Catalysed by 3-hydroxyacyl-[acyl-carrier-protein] dehydratase: Caur_1433.
(4) But-2-enoyl-[acyl-carrier protein] <=> Butyryl-[acp]. Butyryl-[acp] + NAD+ <=> But-2-enoyl-[acyl-carrier protein] + NADH + H+ (R04429, EC 1.3.1.9). Catalysed by enoyl-[acyl-carrier protein] reductase I: Caur_2911. Alternatively: Butyryl-[acp] + NADP+ <=> But-2-enoyl-[acyl-carrier protein] + NADPH + H+ (R04430, EC 1.3.1.10). Catalysed by enoyl-[acyl-carrier protein] reductase I: Caur_2911.
(5) Butyryl-[acp] + Malonyl-[acyl-carrier protein] => 3-Oxohexanoyl-[acp]. Butyryl-[acp] + Malonyl-[acyl-carrier protein] <=> 3-Oxohexanoyl-[acp] + CO2 + Acyl-carrier protein (R04952, EC 2.3.1.179). Catalysed by 3-oxoacyl-[acyl-carrier-protein] synthase II: Caur_1116, Caur_1931.
(6) 3-Oxohexanoyl-[acp] <=> (3R)-3-Hydroxyhexanoyl-[acyl-carrier protein]. (3R)-3-Hydroxyhexanoyl-[acyl-carrier protein] + NADP+ <=> 3-Oxohexanoyl-[acp] + NADPH + H+ (R04953, EC 1.1.1.100). Catalysed by 3-oxoacyl-[acyl-carrier protein] reductase: Caur_2408, Caur_2409, Caur_3184, Caur_3262, Caur_3422, Caur_3773.
(7) (3R)-3-Hydroxyhexanoyl-[acyl-carrier protein] <=> trans-Hex-2-enoyl-[acp]. (3R)-3-Hydroxyhexanoyl-[acyl-carrier protein] <=> trans-Hex-2-enoyl-[acp] + H2O (R04954, EC 4.2.1.59). Catalysed by 3-hydroxyacyl-[acyl-carrier-protein] dehydratase: Caur_1433.
(8) trans-Hex-2-enoyl-[acp] <=> Hexanoyl-[acp]. Hexanoyl-[acp] + NAD+ <=> trans-Hex-2-enoyl-[acp] + NADH + H+ (R04955, EC 1.3.1.9). Catalysed by enoyl-[acyl-carrier protein] reductase I: Caur_2911. Alternatively: Hexanoyl-[acp] + NADP+ <=> trans-Hex-2-enoyl-[acp] + NADPH + H+ (R04956, EC 1.3.1.10). Catalysed by enoyl-[acyl-carrier protein] reductase I: Caur_2911.
(9) Hexanoyl-[acp] + Malonyl-[acyl-carrier protein] => 3-Oxooctanoyl-[acp]. Hexanoyl-[acp] + Malonyl-[acyl-carrier protein] <=> 3-Oxooctanoyl-[acp] + CO2 + Acyl-carrier protein (R04957, EC 2.3.1.179). Catalysed by 3-oxoacyl-[acyl-carrier-protein] synthase II: Caur_1116, Caur_1931.
(10) 3-Oxooctanoyl-[acp] <=> (3R)-3-Hydroxyoctanoyl-[acyl-carrier protein]. (3R)-3-Hydroxyoctanoyl-[acyl-carrier protein] + NADP+ <=> 3-Oxooctanoyl-[acp] + NADPH + H+ (R04536, EC 1.1.1.100). Catalysed by 3-oxoacyl-[acyl-carrier protein] reductase: Caur_2408, Caur_2409, Caur_3184, Caur_3262, Caur_3422, Caur_3773.
(11) (3R)-3-Hydroxyoctanoyl-[acyl-carrier protein] <=> trans-Oct-2-enoyl-[acp]. (3R)-3-Hydroxyoctanoyl-[acyl-carrier protein] <=> trans-Oct-2-enoyl-[acp] + H2O (R04537, EC 4.2.1.59). Catalysed by 3-hydroxyacyl-[acyl-carrier-protein] dehydratase: Caur_1433.
(12) trans-Oct-2-enoyl-[acp] <=> Octanoyl-[acp]. Octanoyl-[acp] + NAD+ <=> trans-Oct-2-enoyl-[acp] + NADH + H+ (R04958, EC 1.3.1.9). Catalysed by enoyl-[acyl-carrier protein] reductase I: Caur_2911. Alternatively: Octanoyl-[acp] + NADP+ <=> trans-Oct-2-enoyl-[acp] + NADPH + H+ (R04959, EC 1.3.1.10). Catalysed by enoyl-[acyl-carrier protein] reductase I: Caur_2911.
(13) Octanoyl-[acp] + Malonyl-[acyl-carrier protein] => 3-Oxodecanoyl-[acp]. Octanoyl-[acp] + Malonyl-[acyl-carrier protein] <=> 3-Oxodecanoyl-[acp] + CO2 + Acyl-carrier protein (R04960, EC 2.3.1.179). Catalysed by 3-oxoacyl-[acyl-carrier-protein] synthase II: Caur_1116, Caur_1931.
(14) 3-Oxodecanoyl-[acp] <=> (3R)-3-Hydroxydecanoyl-[acyl-carrier protein]. (3R)-3-Hydroxydecanoyl-[acyl-carrier protein] + NADP+ <=> 3-Oxodecanoyl-[acp] + NADPH (R04534, EC 1.1.1.100). Catalysed by 3-oxoacyl-[acyl-carrier protein] reductase: Caur_2408, Caur_2409, Caur_3184, Caur_3262, Caur_3422, Caur_3773.
(15) (3R)-3-Hydroxydecanoyl-[acyl-carrier protein] <=> trans-Dec-2-enoyl-[acp]. (3R)-3-Hydroxydecanoyl-[acyl-carrier protein] <=> trans-Dec-2-enoyl-[acp] + H2O (R04535, EC 4.2.1.59). Catalysed by 3-hydroxyacyl-[acyl-carrier-protein] dehydratase: Caur_1433.
(16) trans-Dec-2-enoyl-[acp] <=> Decanoyl-[acp]. Decanoyl-[acp] + NAD+ <=> trans-Dec-2-enoyl-[acp] + NADH + H+ (R04961, EC 1.3.1.9). Catalysed by enoyl-[acyl-carrier protein] reductase I: Caur_2911. Alternatively: Decanoyl-[acp] + NADP+ <=> trans-Dec-2-enoyl-[acp] + NADPH + H+ (R04962, EC 1.3.1.10). Catalysed by enoyl-[acyl-carrier protein] reductase I: Caur_2911.
(17) Decanoyl-[acp] + Malonyl-[acyl-carrier protein] => 3-Oxododecanoyl-[acp]. Decanoyl-[acp] + Malonyl-[acyl-carrier protein] <=> 3-Oxododecanoyl-[acp] + CO2 + Acyl-carrier protein (R04963, EC 2.3.1.179). Catalysed by 3-oxoacyl-[acyl-carrier-protein] synthase II: Caur_1116, Caur_1931.
(18) 3-Oxododecanoyl-[acp] <=> (3R)-3-Hydroxydodecanoyl-[acyl-carrier protein]. (3R)-3-Hydroxydodecanoyl-[acyl-carrier protein] + NADP+ <=> 3-Oxododecanoyl-[acp] + NADPH + H+ (R04964, EC 1.1.1.100). Catalysed by 3-oxoacyl-[acyl-carrier protein] reductase: Caur_2408, Caur_2409, Caur_3184, Caur_3262, Caur_3422, Caur_3773.
(19) (3R)-3-Hydroxydodecanoyl-[acyl-carrier protein] <=> trans-Dodec-2-enoyl-[acp]. (3R)-3-Hydroxydodecanoyl-[acyl-carrier protein] <=> trans-Dodec-2-enoyl-[acp] + H2O (R04965, EC 4.2.1.59). Catalysed by 3-hydroxyacyl-[acyl-carrier-protein] dehydratase: Caur_1433.
(20) trans-Dodec-2-enoyl-[acp] <=> Dodecanoyl-[acyl-carrier protein]. Dodecanoyl-[acyl-carrier protein] + NAD+ <=> trans-Dodec-2-enoyl-[acp] + NADH + H+ (R04724, EC 1.3.1.9). Catalysed by enoyl-[acyl-carrier protein] reductase I: Caur_2911. Alternatively: Dodecanoyl-[acyl-carrier protein] + NADP+ <=> trans-Dodec-2-enoyl-[acp] + NADPH + H+ (R04725, EC 1.3.1.10). Catalysed by enoyl-[acyl-carrier protein] reductase I: Caur_2911.
(21) Dodecanoyl-[acyl-carrier protein] + Malonyl-[acyl-carrier protein] => 3-Oxotetradecanoyl-[acp]. Dodecanoyl-[acyl-carrier protein] + Malonyl-[acyl-carrier protein] <=> 3-Oxotetradecanoyl-[acp] + CO2 + Acyl-carrier protein (R04726, EC 2.3.1.179). Catalysed by 3-oxoacyl-[acyl-carrier-protein] synthase II: Caur_1116, Caur_1931.
(22) 3-Oxotetradecanoyl-[acp] <=> (3R)-3-Hydroxytetradecanoyl-[acyl-carrier protein]. (3R)-3-Hydroxytetradecanoyl-[acyl-carrier protein] + NADP+ <=> 3-Oxotetradecanoyl-[acp] + NADPH + H+ (R04566, EC 1.1.1.100). Catalysed by 3-oxoacyl-[acyl-carrier protein] reductase: Caur_2408, Caur_2409, Caur_3184, Caur_3262, Caur_3422, Caur_3773.
(23) (3R)-3-Hydroxytetradecanoyl-[acyl-carrier protein] <=> trans-Tetradec-2-enoyl-[acp]. (3R)-3-Hydroxytetradecanoyl-[acyl-carrier protein] <=> trans-Tetradec-2-enoyl-[acp] + H2O (R04568, EC 4.2.1.59). Catalysed by 3-hydroxyacyl-[acyl-carrier-protein] dehydratase: Caur_1433.
(24) trans-Tetradec-2-enoyl-[acp] <=> Tetradecanoyl-[acp]. Tetradecanoyl-[acp] + NAD+ <=> trans-Tetradec-2-enoyl-[acp] + NADH + H+ (R04966, EC 1.3.1.9). Catalysed by enoyl-[acyl-carrier protein] reductase I: Caur_2911. Alternatively: Tetradecanoyl-[acp] + NADP+ <=> trans-Tetradec-2-enoyl-[acp] + NADPH + H+ (R04967, EC 1.3.1.10). Catalysed by enoyl-[acyl-carrier protein] reductase I: Caur_2911.
(25) Tetradecanoyl-[acp] + Malonyl-[acyl-carrier protein] => 3-Oxohexadecanoyl-[acp]. Tetradecanoyl-[acp] + Malonyl-[acyl-carrier protein] <=> 3-Oxohexadecanoyl-[acp] + CO2 + Acyl-carrier protein (R04968, EC 2.3.1.179). Catalysed by 3-oxoacyl-[acyl-carrier-protein] synthase II: Caur_1116, Caur_1931.
(26) 3-Oxohexadecanoyl-[acp] <=> (3R)-3-Hydroxypalmitoyl-[acyl-carrier protein]. (3R)-3-Hydroxypalmitoyl-[acyl-carrier protein] + NADP+ <=> 3-Oxohexadecanoyl-[acp] + NADPH + H+ (R04543, EC 1.1.1.100). Catalysed by 3-oxoacyl-[acyl-carrier protein] reductase: Caur_2408, Caur_2409, Caur_3184, Caur_3262, Caur_3422, Caur_3773.
(27) (3R)-3-Hydroxypalmitoyl-[acyl-carrier protein] <=> trans-Hexadec-2-enoyl-[acp]. (3R)-3-Hydroxypalmitoyl-[acyl-carrier protein] <=> trans-Hexadec-2-enoyl-[acp] + H2O (R04544, EC 4.2.1.59). Catalysed by 3-hydroxyacyl-[acyl-carrier-protein] dehydratase: Caur_1433.
(28) trans-Hexadec-2-enoyl-[acp] <=> Hexadecanoyl-[acp]. Hexadecanoyl-[acp] + NAD+ <=> trans-Hexadec-2-enoyl-[acp] + NADH + H+ (R04969, EC 1.3.1.9). Catalysed by enoyl-[acyl-carrier protein] reductase I: Caur_2911. Alternatively: Hexadecanoyl-[acp] + NADP+ <=> trans-Hexadec-2-enoyl-[acp] + NADPH + H+ (R04970, EC 1.3.1.10). Catalysed by enoyl-[acyl-carrier protein] reductase I: Caur_2911.

[Fatty acid biosynthesis, initiation (module M00082, complete in this genome)]
(1) Acetyl-CoA <=> Malonyl-CoA. ATP + Acetyl-CoA + HCO3- <=> ADP + Orthophosphate + Malonyl-CoA (R00742, EC 6.4.1.2). Catalysed by acetyl-CoA carboxylase, biotin carboxylase subunit: Caur_3421; acetyl-CoA carboxylase carboxyl transferase subunit alpha: Caur_1647; acetyl-CoA carboxylase carboxyl transferase subunit beta: Caur_1648; acetyl-CoA carboxylase biotin carboxyl carrier protein: Caur_3739; acetyl-CoA/propionyl-CoA/long-chain acyl-CoA carboxylase, biotin carboxylase, biotin carboxyl carrier protein: Caur_1378.
(2) Malonyl-CoA => Malonyl-[acyl-carrier protein]. Malonyl-CoA + Acyl-carrier protein <=> CoA + Malonyl-[acyl-carrier protein] (R01626, EC 2.3.1.39). Catalysed by [acyl-carrier-protein] S-malonyltransferase: Caur_2407.
(3) From the substrate of step 1: Acetyl-CoA => Acetyl-[acyl-carrier protein]. Reaction R01624. No gene is listed for this step.
(4) Acetyl-[acyl-carrier protein] + Malonyl-[acyl-carrier protein] => Acetoacetyl-[acp]. Reaction R04355 (Caur_1116, Caur_1931), as in step 1 of module M00083.
Alternative to steps 3-4: Acetyl-CoA + Malonyl-[acyl-carrier protein] => Acetoacetyl-[acp]. Acetyl-CoA + Malonyl-[acyl-carrier protein] <=> Acetoacetyl-[acp] + CoA + CO2 (R10707, EC 2.3.1.180). Catalysed by 3-oxoacyl-[acyl-carrier-protein] synthase III: Caur_2406.

[Further reactions]
Hexadecanoic acid => Palmitoyl-CoA. ATP + Hexadecanoic acid + CoA <=> AMP + Palmitoyl-CoA + Diphosphate (R01280, EC 6.2.1.3). Catalysed by long-chain-fatty-acid---CoA ligase: Caur_0673, Caur_1072, Caur_1085.
Acyl-[acyl-carrier protein] + Malonyl-[acyl-carrier protein] => 3-Oxoacyl-[acyl-carrier protein]. Acyl-[acyl-carrier protein] + Malonyl-[acyl-carrier protein] <=> 3-Oxoacyl-[acyl-carrier protein] + CO2 + Acyl-carrier protein (R02768, EC 2.3.1.179). Catalysed by 3-oxoacyl-[acyl-carrier-protein] synthase II: Caur_1116, Caur_1931.
3-Oxoacyl-[acyl-carrier protein] <=> (3R)-3-Hydroxyacyl-[acyl-carrier protein]. (3R)-3-Hydroxyacyl-[acyl-carrier protein] + NADP+ <=> 3-Oxoacyl-[acyl-carrier protein] + NADPH + H+ (R02767, EC 1.1.1.100). Catalysed by 3-oxoacyl-[acyl-carrier protein] reductase: Caur_2408, Caur_2409, Caur_3184, Caur_3262, Caur_3422, Caur_3773.
(3R)-3-Hydroxyacyl-[acyl-carrier protein] <=> trans-2,3-Dehydroacyl-[acyl-carrier protein]. (3R)-3-Hydroxyacyl-[acyl-carrier protein] <=> trans-2,3-Dehydroacyl-[acyl-carrier protein] + H2O (R10208, EC 4.2.1.59). Catalysed by 3-hydroxyacyl-[acyl-carrier-protein] dehydratase: Caur_1433.
trans-2,3-Dehydroacyl-[acyl-carrier protein] <=> Acyl-[acyl-carrier protein]. Acyl-[acyl-carrier protein] + NAD+ <=> trans-2,3-Dehydroacyl-[acyl-carrier protein] + NADH + H+ (R01403, EC 1.3.1.9). Catalysed by enoyl-[acyl-carrier protein] reductase I: Caur_2911.
trans-2,3-Dehydroacyl-[acyl-carrier protein] <=> Acyl-[acyl-carrier protein]. Acyl-[acyl-carrier protein] + NADP+ <=> trans-2,3-Dehydroacyl-[acyl-carrier protein] + NADPH + H+ (R01404, EC 1.3.1.10). Catalysed by enoyl-[acyl-carrier protein] reductase I: Caur_2911.
Hexadecanoyl-[acp] + Malonyl-[acyl-carrier protein] => 3-Oxostearoyl-[acp]. Hexadecanoyl-[acp] + Malonyl-[acyl-carrier protein] <=> 3-Oxostearoyl-[acp] + Acyl-carrier protein + CO2 (R07762, EC 2.3.1.179). Catalysed by 3-oxoacyl-[acyl-carrier-protein] synthase II: Caur_1116, Caur_1931.
3-Oxostearoyl-[acp] <=> (3R)-3-Hydroxyoctadecanoyl-[acyl-carrier protein]. 3-Oxostearoyl-[acp] + NADPH + H+ <=> (3R)-3-Hydroxyoctadecanoyl-[acyl-carrier protein] + NADP+ (R07763, EC 1.1.1.100). Catalysed by 3-oxoacyl-[acyl-carrier protein] reductase: Caur_2408, Caur_2409, Caur_3184, Caur_3262, Caur_3422, Caur_3773.
(3R)-3-Hydroxyoctadecanoyl-[acyl-carrier protein] <=> (2E)-Octadecenoyl-[acp]. (3R)-3-Hydroxyoctadecanoyl-[acyl-carrier protein] <=> (2E)-Octadecenoyl-[acp] + H2O (R07764, EC 2.3.1.-, 4.2.1.-). Catalysed by 3-hydroxyacyl-[acyl-carrier-protein] dehydratase: Caur_1433.
(2E)-Octadecenoyl-[acp] <=> Octadecanoyl-[acyl-carrier protein]. (2E)-Octadecenoyl-[acp] + NADH + H+ <=> Octadecanoyl-[acyl-carrier protein] + NAD+ (R07765, EC 1.3.1.9). Catalysed by enoyl-[acyl-carrier protein] reductase I: Caur_2911.
Long-chain fatty acid => Long-chain acyl-CoA. ATP + Long-chain fatty acid + CoA <=> AMP + Diphosphate + Long-chain acyl-CoA (R00390, EC 6.2.1.3). Catalysed by long-chain-fatty-acid---CoA ligase: Caur_0673, Caur_1072, Caur_1085.

[Other genes on the map]
Caur_3419: acyl carrier protein [K02078]

[Compounds on the reference map, across all species]
Acetyl-CoA; Malonyl-CoA; Palmitoyl-CoA; Acyl-[acyl-carrier protein]; Acyl-carrier protein; Hexadecanoic acid; Malonate; Long-chain fatty acid; 3-Oxoacyl-[acyl-carrier protein]; trans-2,3-Dehydroacyl-[acyl-carrier protein]; (9Z)-Octadecenoic acid; Oleoyl-[acyl-carrier protein]; Malonyl-[acyl-carrier protein]; (3R)-3-Hydroxyacyl-[acyl-carrier protein]; Octadecanoic acid; Decanoic acid; Dodecanoic acid; Long-chain acyl-CoA; Acetyl-[acyl-carrier protein]; Octadecanoyl-[acyl-carrier protein]; cis-Dec-3-enoyl-[acp]; But-2-enoyl-[acyl-carrier protein]; (3R)-3-Hydroxybutanoyl-[acyl-carrier protein]; (3R)-3-Hydroxydecanoyl-[acyl-carrier protein]; (3R)-3-Hydroxyoctanoyl-[acyl-carrier protein]; (3R)-3-Hydroxypalmitoyl-[acyl-carrier protein]; (3R)-3-Hydroxytetradecanoyl-[acyl-carrier protein]; Dodecanoyl-[acyl-carrier protein]; Acetoacetyl-[acp]; Butyryl-[acp]; 3-Oxohexanoyl-[acp]; (3R)-3-Hydroxyhexanoyl-[acyl-carrier protein]; trans-Hex-2-enoyl-[acp]; Hexanoyl-[acp]; 3-Oxooctanoyl-[acp]; trans-Oct-2-enoyl-[acp]; Octanoyl-[acp]; 3-Oxodecanoyl-[acp]; trans-Dec-2-enoyl-[acp]; Decanoyl-[acp]; 3-Oxododecanoyl-[acp]; (3R)-3-Hydroxydodecanoyl-[acyl-carrier protein]; trans-Dodec-2-enoyl-[acp]; 3-Oxotetradecanoyl-[acp]; trans-Tetradec-2-enoyl-[acp]; Tetradecanoyl-[acp]; 3-Oxohexadecanoyl-[acp]; trans-Hexadec-2-enoyl-[acp]; Hexadecanoyl-[acp]; Octanoic acid; Tetradecanoic acid; (9Z)-Hexadecenoic acid; 3-Oxostearoyl-[acp]; (3R)-3-Hydroxyoctadecanoyl-[acyl-carrier protein]; (2E)-Octadecenoyl-[acp]; Hexadecenoyl-[acyl-carrier protein]; Long-chain acyl-[acyl-carrier protein]; n-7 Unsaturated acyl-[acyl-carrier protein]

[Modules complete in this genome]
beta-Oxidation, acyl-CoA synthesis (M00086)
Fatty acid biosynthesis, initiation (M00082)
Fatty acid biosynthesis, elongation (M00083)

[Related pathways]
Citrate cycle (TCA cycle); Fatty acid degradation; beta-Alanine metabolism; Glycerolipid metabolism; Glycerophospholipid metabolism; Pyruvate metabolism; Lipoic acid metabolism
